EMBL GEMs Gramella forsetii KT0803: Inorganic Ion Transport and Metabolism
Organism: Gramella forsetii KT0803
37 reactions and 22 genes.
The model file names no subsystems; reactions are grouped by the subsystem or pathway that their identifiers have in BiGG, VMH, KEGG or MetaCyc, so a group may be only a fragment of its pathway.

1. Arsenate reductase (ASR), EC 1.20.4.1
   Arsenate + 2 Reduced glutathione -> Arsenite + Oxidized glutathione + H2O  (cytosol)
   Genes: WP_011709681.1

2. Calcium / sodium antiporter (1:1) (CAt6pp)
   Calcium [cytosol] + Sodium [periplasm] <-> Sodium [cytosol] + Calcium [periplasm]
   Genes: WP_011708391.1

3. Chloride transport out via proton antiport (2:1) (periplasm) (CLt3_2pp)
   H+ [cytosol] + 2 Chloride [periplasm] -> 2 Chloride [cytosol] + H+ [periplasm]

4. Cuprous Oxidase (Cu+1) (CU1Opp), EC 1.16.3
   4 Cu+ + 4 H+ + O2 -> 4 Cu2+ + 2 H2O  (periplasm)
   Genes: WP_011709064.1 or WP_011709228.1

5. Copper transport in via permease (no H+) (CU2tpp)
   Cu2+ [periplasm] -> Cu2+ [cytosol]
   Genes: WP_011711048.1

6. Copper (Cu+2) ABC transporter (periplasm) (CU2abcpp), EC 3.6.3.4
   ATP [cytosol] + Cu2+ [cytosol] + H2O [cytosol] -> ADP [cytosol] + H+ [cytosol] + Phosphate [cytosol] + Cu2+ [periplasm]
   Genes: WP_011709077.1

7. Iron (II) transport via ABC system (periplasm) (FE2abcpp)
   ATP [cytosol] + H2O [cytosol] + Fe2+ [periplasm] -> ADP [cytosol] + Fe2+ [cytosol] + H+ [cytosol] + Phosphate [cytosol]
   Genes: WP_011710722.1 or WP_011710838.1

8. Iron (+2) transport in via permease (no H+) (FE2tpp)
   Fe2+ [periplasm] -> Fe2+ [cytosol]
   Genes: WP_011711048.1

9. Fe-enterobactin transport via ABC system (periplasm) (FEENTERabcpp), EC 3.6.3.34
   ATP [cytosol] + H2O [cytosol] + Fe-enterobactin [periplasm] -> ADP [cytosol] + Fe-enterobactin [cytosol] + H+ [cytosol] + Phosphate [cytosol]

10. Fe-enterobactin reduction (Fe(III)-unloading) (FEENTERR3)
   2 Fe-enterobactin + Reduced riboflavin -> 2 Enterochelin + 2 Fe2+ + 2 H+ + Riboflavin  (cytosol)

11. Enterochelin transport (secretion periplasm) (FEENTERtex)
   Enterochelin [periplasm] + H+ [periplasm] -> H+ [cytosol] + Enterochelin [extracellular space]
   Genes: WP_011710853.1

12. Ferroxidase (FEROpp), EC 1.16.3.1
   4 Fe2+ + 4 H+ + O2 -> 4 Fe3+ + 2 H2O  (periplasm)
   Genes: WP_011709064.1 or WP_011709228.1

13. Magnesium (Mg+2) ABC transporter (ubtake, periplasm) (MG2uabcpp), EC 3.6.3.2
   ATP [cytosol] + H2O [cytosol] + Magnesium [periplasm] -> ADP [cytosol] + H+ [cytosol] + Magnesium [cytosol] + Phosphate [cytosol]
   Genes: WP_011711350.1 or WP_011711399.1

14. Molybdate transport via ABC system (periplasm) (MOBDabcpp), EC 3.6.3.29
   ATP [cytosol] + H2O [cytosol] + Molybdate [periplasm] -> ADP [cytosol] + H+ [cytosol] + Molybdate [cytosol] + Phosphate [cytosol]

15. Sodium transport out via proton antiport (cytoplasm to periplasm) (NAt3pp)
   Sodium [cytosol] + H+ [periplasm] -> H+ [cytosol] + Sodium [periplasm]
   Genes: WP_011708531.1 or WP_011708657.1 or WP_011711165.1

16. Ammonia reversible transport (periplasm) (NH4tpp)
   Ammonium [periplasm] <-> Ammonium [cytosol]
   Genes: none (spontaneous)

17. Nickle (Ni+2) transport out via proton antiport (periplasm) (NI2t3pp)
   Nickel [cytosol] + H+ [periplasm] -> H+ [cytosol] + Nickel [periplasm]
   Genes: WP_011709095.1

18. O2 transport via diffusion (periplasm) (O2tpp)
   O2 [periplasm] <-> O2 [cytosol]
   Genes: none (spontaneous)

19. Salmochelin S4 Fe III transport via ABC system periplasm (SALCHS4FEabcpp)
   ATP [cytosol] + H2O [cytosol] + Salmochelin-S4-Fe-III [periplasm] -> ADP [cytosol] + H+ [cytosol] + Phosphate [cytosol] + Salmochelin-S4-Fe-III [cytosol]

20. Salmochelin S4 Fe III reduction Fe III unloading (SALCHS4FER3)
   Reduced riboflavin + 2 Salmochelin-S4-Fe-III -> 2 Fe2+ + 2 H+ + Riboflavin + 2 Salmochelin-S4  (cytosol)

21. Salmochelin S4 transport secretion periplasm (SALCHS4tex)
   H+ [periplasm] + Salmochelin-S4 [periplasm] -> H+ [cytosol] + Salmochelin-S4 [extracellular space]

22. Sulfate transport in via proton symport (periplasm to cytoplasm) (SO4t2pp)
   H+ [periplasm] + Sulfate [periplasm] -> H+ [cytosol] + Sulfate [cytosol]

23. Thiosulfate transport via ABC system (periplasm) (TSULabcpp), EC 3.6.3.25
   ATP [cytosol] + H2O [cytosol] + Thiosulfate [periplasm] -> ADP [cytosol] + H+ [cytosol] + Phosphate [cytosol] + Thiosulfate [cytosol]

24. Cadmium (Cd+2) transport out via proton antiport (periplasm) (CD2t3pp)
   Cadmium [cytosol] + H+ [periplasm] -> H+ [cytosol] + Cadmium [periplasm]
   Genes: WP_011709095.1

25. Cadmium (+2) transport in via permease (no H+) (CD2tpp)
   Cadmium [periplasm] -> Cadmium [cytosol]
   Genes: WP_011711048.1

26. Cobalt (Co+2) ABC transporter (periplasm) (COBALT2abcpp)
   ATP [cytosol] + Co2+ [cytosol] + H2O [cytosol] -> ADP [cytosol] + H+ [cytosol] + Phosphate [cytosol] + Co2+ [periplasm]
   Genes: WP_011708193.1

27. Cobalt transport in via permease (no H+) (COBALT2tpp)
   Co2+ [periplasm] -> Co2+ [cytosol]
   Genes: WP_011711048.1

28. Cobalt (Co+2) transport out via proton antiport (periplasm) (COBALT2t3pp)
   Co2+ [cytosol] + H+ [periplasm] -> H+ [cytosol] + Co2+ [periplasm]
   Genes: WP_011709095.1

29. Potassium transport in via proton symport (periplasm) (Kt2pp)
   H+ [periplasm] + Potassium [periplasm] -> H+ [cytosol] + Potassium [cytosol]
   Genes: WP_011708312.1 or WP_011710254.1 or (WP_011708312.1 and WP_011708313.1)

30. Potassium transport out via proton antiport (periplasm) (Kt3pp)
   Potassium [cytosol] + H+ [periplasm] -> H+ [cytosol] + Potassium [periplasm]
   Genes: WP_011708531.1 or WP_011709837.1

31. Manganese (Mn+2) transport out via proton antiport (periplasm) (MN2t3pp)
   Mn2+ [cytosol] + H+ [periplasm] -> H+ [cytosol] + Mn2+ [periplasm]
   Genes: WP_011709095.1

32. Manganese transport in via permease (no H+) (MN2tpp)
   Mn2+ [periplasm] -> Mn2+ [cytosol]
   Genes: WP_011711048.1

33. Nitrite transport in via proton symport, reversible (periplasm) (NO2t2rpp)
   H+ [periplasm] + Nitrite [periplasm] <-> H+ [cytosol] + Nitrite [cytosol]
   Genes: WP_011709480.1

34. Nitrate transport in via nitrite antiport (periplasm) (NO3t7pp)
   Nitrite [cytosol] + Nitrate [periplasm] -> Nitrate [cytosol] + Nitrite [periplasm]

35. Zinc (Zn+2) ABC transporter, efflux (periplasm) (ZN2abcpp), EC 3.6.3.5
   ATP [cytosol] + H2O [cytosol] + Zinc [cytosol] -> ADP [cytosol] + H+ [cytosol] + Phosphate [cytosol] + Zinc [periplasm]
   Genes: WP_011707953.1

36. Zinc transport in via permease (no H+) (ZN2tpp)
   Zinc [periplasm] -> Zinc [cytosol]
   Genes: WP_011711048.1

37. Zinc (Zn+2) transport out via proton antiport (periplasm) (ZN2t3pp)
   Zinc [cytosol] + H+ [periplasm] -> H+ [cytosol] + Zinc [periplasm]
   Genes: WP_011709095.1